A KEGG organism pathway
Organism: Kangiella geojedonensis (Prokaryotes > Bacteria > other Gammaproteobacteria > Kangiella)
Genes are placed on KEGG's reference pathway by orthology. The organism may not use every step.

## Genes
- TQ33_1943: DNA-directed RNA polymerase subunit beta [K03043; EC 2.7.7.6]
- TQ33_1942: DNA-directed RNA polymerase subunit beta' [K03046; EC 2.7.7.6]
- TQ33_1903: DNA-directed RNA polymerase subunit alpha [K03040; EC 2.7.7.6]
- TQ33_0160: DNA-directed RNA polymerase subunit omega [K03060; EC 2.7.7.6]

Name of this pathway: RNA polymerase - Kangiella geojedonensis
KEGG pathway kge03020
Class: Genetic Information Processing > Transcription
